A KEGG organism pathway
Organism: Pseudomyxococcus hansupus (Prokaryotes > Bacteria > Myxococcota > Pseudomyxococcus)
Projected from a reference pathway through KEGG orthologs, so not all of it need apply to this organism.
Only part of this genome's gene assignments is listed here.

[Genes]
A176_004222: putative glycosyl hydrolase [K01201; EC 3.2.1.45]
A176_003300: Sulfatase modifying factor 1 precursor (C-alpha-formyglycine-generating enzyme 1) [K13444; EC 1.8.3.7]

This pathway is Lysosome - Pseudomyxococcus hansupus.
KEGG pathway mym04142
Class: Cellular Processes > Transport and catabolism
